Pathway: Other types of O-glycan biosynthesis - Pseudoblastomonas flavescens
KEGG pathway aflv00514
Organism: Pseudoblastomonas flavescens (Prokaryotes > Bacteria > Alphaproteobacteria > Pseudoblastomonas)
The steps and any description are KEGG's general ones. This genome's genes are matched to them by orthology.
Class: Metabolism > Glycan biosynthesis and metabolism

O-linked glycosylation is the attachment of monosaccharides to the hydroxyl groups of amino acids, mostly serine and threonine, and is found in eukaryotes, archaea and bacteria. O-glycans exhibit diverse types of modifications where the innermost monosaccharide is N-acetylgalactosamine (map00512), mannose in mammals (map00515), and others (this map) including N-acetylglucosamine, fucose, glucose, galactose, mannose in yeast and arabinose in plants.

## Reactions
Dolichyl phosphate D-mannose + [Protein]-L-serine <=> Dolichyl phosphate + G13027 (R07620, EC 2.4.1.109). Catalysed by dolichyl-phosphate-mannose-protein mannosyltransferase: QQW98_09710.
